One subsystem of Gut microbiome atlas model msp_0622, a genome-scale metabolic model of unclassified Christensenellaceae-Catabacteriaceae (metagenomic species pangenome msp_0622): 3 reactions.
The model file names no subsystems; reactions are grouped by the subsystem or pathway that their identifiers have in BiGG, VMH, KEGG or MetaCyc, so a group may be only a fragment of its pathway.

- 2 NADPH + 2 H+ + Trinitrotoluene => H2O + 2 NADP + 4-Hydroxylamino-2,6-dinitrotoluene in the cytosol. rxn07804 (EC 1.-.-.-), no gene assigned.
- 2 NADH + 2 H+ + Trinitrotoluene => H2O + 2 NAD + 4-Hydroxylamino-2,6-dinitrotoluene in the cytosol. rxn07807 (EC 1.-.-.-), no gene assigned.
- 2 NADH + 2 H+ + Trinitrotoluene <=> H2O + 2 NAD + 2-Hydroxylamino-4,6-dinitrotoluene in the cytosol. rxn07832 (EC 1.-.-.-), no gene assigned.

Subsystem: Nitrotoluene degradation